Organism: Brachypodium distachyon
Source: BrachyCyc Gramene table (computationally predicted pathway/genome database)

Steps:
1. 5,6,7,8-tetrahydrobiopterin + L-tyrosine + dioxygen => L-dopa + 4a-hydroxy-L-erythro-5,6,7,8-tetrahydrobiopterin (EC 1.14.16.2)
   no enzyme is linked to this step in the database
2. L-dopa + 2-oxoglutarate <=> 3-(3,4-dihydroxyphenyl)pyruvate + L-glutamate (EC 2.6.1.49)
   no enzyme is linked to this step in the database
3. 3-(3,4-dihydroxyphenyl)pyruvate + NAD(P)H + H+ => (R)-3-(3,4-dihydroxyphenyl)lactate + NAD(P)+ (EC 1.1.1.237)
   enzyme: cofactor binding, encoded by BRADI5G02110, BRADI2G07650, BRADI5G02090
4. (R)-3-(3,4-dihydroxyphenyl)lactate + (E)-caffeoyl-CoA => rosmarinate + coenzyme A (EC 2.3.1.140)
   no enzyme is linked to this step in the database

Genes (3): BRADI5G02110, BRADI2G07650, BRADI5G02090

Pathway name: rosmarinic acid biosynthesis II

Identifier: PWY-5049
Pathway class: Rosmarinate Biosynthesis
Evidence in the reference record: computational

Summary (from the reference record of this pathway):
General background: Rosmarinic acid (RA) is an ester of caffeic acid and 3,4-dihydrophenyllactic acid and is widely spread in species of the Lamiaceae and Boraginaceae [PMID 12482446] but also occurs in lower plants such as ferns and hornworts [PMID 12721853]. RA biosynthesis has been first investigated in Mentha arvense and Mentha piperita [PMID 5484678] confirming the involvement of two parallel pathways for the making of rosmarinic acid. The metabolic origin for the formation of the two crucial compounds coumaroyl-CoA and 4-hydroxyphenyllactate was identified as L-phenylalanine and L-tyrosine, respectively. Further research led to the clarification of the biosynthetic route in Coleus blumei (syn. Solenostemon scutellarioides) [PMID 12482446]. About the pathway: The most experimental support for the RA biosynthesis has been obtained from species of the Lamiaceae family (Coleus blumei, Anchusa officinalis) elucidating the detailed enzymatic steps resulting in the formation of RA (rosmarinic acid biosynthesis I). However, several enzymes of this pathway possess the ability to convert different substrates with comparable efficiency indicating that the production of rosmarinic acid may also be accomplished via a pathway variant (this pathway). Two crucial steps in the RA biosynthetic route comprise the reduction of 4-hydroxyphenylpyruvate to 4-hydroxyphenyllactate (hydroxyphenylpyruvate reductase - [PMID 15284489]) and the subsequent connection of this RA intermediate with coumaroyl-CoA in a transesterification reaction catalyzed by rosmarinic acid synthase. In addition to their usual monohydroxylated substrates both enzymes convert readily the corresponding dihydroxylated substrates to 3,4-dihydroxyphenyllactic acid (DHPL) [PMID 15284489]and rosmarinic acid, respectively. The enzyme catalyzing the entry step into this potential pathway is tyrosine hydroxylase (EC 1.14.16.2) and has been purified from Portulaca grandiflora. The formation of L-3,4-dihydroxyphenylalanine (DOPA) can also be accomplished by the action of polyphenol oxidases (EC 1.10.3.1) (e.g. [PMID 7948897]). The following reaction (transamination to 3,4-dihydroxypyruvate) has been found to be occurring in animals and bacteria but remains to be validated for plants. It is not known precisely at what stage in the rosmarinic acid biosynthesis the two hydroxygroups in the 3- and 3'-position of the phenolic rings are introduced. At present the depicted pathway can not be ruled out but it is more likely that the major biogenesis of RA proceeds via the pathway described in rosmarinic acid biosynthesis I.
